Fatty acid beta-oxidation in Nocardia ninae NBRC 108245

Class: Lipid metabolism. Proteins placed by automatic annotation (unreviewed entries).

Member: enoyl-CoA hydratase (EC 4.2.1.17); 3-hydroxyacyl-CoA dehydrogenase (EC 1.1.1.35). Genes: NN4_36190 (A0A511MEL5)
  a (3S)-3-hydroxyacyl-CoA = a (2E)-enoyl-CoA + H2O [RHEA:16105]
  a (3S)-3-hydroxyacyl-CoA + NAD(+) = a 3-oxoacyl-CoA + NADH + H(+) [RHEA:22432]
  a 4-saturated-(3S)-3-hydroxyacyl-CoA = a (3E)-enoyl-CoA + H2O [RHEA:20724]
Other members. Genes: NN4_18730 (A0A511M9L2), NN4_75390 (A0A511MR33)
